Organism: Cucumis sativus L.
Source: MapMan bin assignment (PLAZA 5.0)

Core oscillator protein (1):
CsaV3_6G008360

Transcriptional CCA1 coregulator (1):
CsaV3_1G009610

Evening oscillator protein (1):
CsaV3_1G005680

Time-of-day-dependent expressed repressor (2):
CsaV3_4G024430, CsaV3_5G000090

Morning element (6):
CsaV3_3G012580, CsaV3_6G008050, CsaV3_3G020120, CsaV3_3G026870, CsaV3_5G020710, CsaV3_5G006010

Evening element (14):
CsaV3_6G016650, CsaV3_2G025750, CsaV3_7G034990, CsaV3_1G034500, CsaV3_3G017490, CsaV3_7G009940, CsaV3_2G001220, CsaV3_5G036640, CsaV3_5G001040, CsaV3_5G010120, CsaV3_4G009390, CsaV3_1G040820, CsaV3_3G035450, CsaV3_3G008670

Regulator (2):
CsaV3_7G028090, CsaV3_6G038190

Regulator (1):
CsaV3_7G000880

Light-dependent regulator (1):
CsaV3_2G015710

MapMan bin: Multi-process regulation > circadian clock system
Identifier: 27.1
Parent bin: Multi-process regulation
Child terms with annotated genes: Multi-process regulation > circadian clock system > core oscillator protein (LHY/CCA1) (1); Multi-process regulation > circadian clock system > transcriptional CCA1 coregulator (CSU4) (1); Multi-process regulation > circadian clock system > evening oscillator protein (TOC1) (1); Multi-process regulation > circadian clock system > time-of-day-dependent expressed repressor (PRR) (2); Multi-process regulation > circadian clock system > morning element regulation (6); Multi-process regulation > circadian clock system > evening element regulation (14); Multi-process regulation > circadian clock system > circadian clock regulator (TIC) (2); Multi-process regulation > circadian clock system > circadian clock regulator (FIO1) (1); Multi-process regulation > circadian clock system > light-dependent circadian clock regulator (XCT) (1)
